AMP biosynthesis via salvage pathway in Hymenobacter oligotrophus

Class: Purine metabolism. Proteins placed by automatic annotation (unreviewed entries).

Sub-pathway: AMP from ADP
Step 1 of 1: adenylate kinase (EC 2.7.4.3). Genes: adk (D3Y59_09025, A0A3B7R1E6)
  AMP + ATP = 2 ADP [RHEA:12973]
